# Amino acid metabolism > biosynthesis > pyruvate family > alanine > alanine aminotransferase

Organism: Erigeron canadensis
Source: MapMan bin assignment (PLAZA 5.0)

Genes assigned to this bin (2):
- ECA232G2788
- ECA234G0058

Identifier: 4.1.3.1.1
Parent bin: Amino acid metabolism > biosynthesis > pyruvate family > alanine
